A KEGG organism pathway
Organism: Acididesulfobacillus acetoxydans (Prokaryotes > Bacteria > Clostridia > Acididesulfobacillus)
Derived from the reference map by orthology, which does not show that the pathway is active here.

Reaction sequence 1 (genes listed for only part of it):
Step 1: Nitrate <=> Nitrite. Nitrite + Acceptor + H2O <=> Nitrate + Reduced acceptor (R00798, EC 1.7.99.-). Catalysed by nitrate reductase / nitrite oxidoreductase, alpha subunit: DEACI_1355; nitrate reductase / nitrite oxidoreductase, beta subunit: DEACI_1356; nitrate reductase gamma subunit: DEACI_1610, DEACI_1358.
Step 2: Nitrite => Nitric oxide. Reaction R00783 or R00785. No gene is listed for this step.
Step 3: Nitric oxide => Nitrous oxide. 2 Nitric oxide + 2 Ferrocytochrome c + 2 H+ <=> Nitrous oxide + 2 Ferricytochrome c + H2O (R00294, EC 1.7.2.5). Catalysed by nitric oxide reductase subunit C: DEACI_2321; nitric oxide reductase subunit B: DEACI_2320.
Step 4: Nitrous oxide => Nitrogen. Nitrogen + 2 Ferricytochrome c + H2O <=> Nitrous oxide + 2 Ferrocytochrome c + 2 H+ (R02804, EC 1.7.2.4). Catalysed by nitrous-oxide reductase: DEACI_0711.

Further reactions:
Nitrogen => Ammonia. 16 ATP + Nitrogen + 8 Reduced ferredoxin + 8 H+ + 16 H2O <=> 16 Orthophosphate + 16 ADP + 8 Oxidized ferredoxin + 2 Ammonia + Hydrogen (R05185, EC 1.18.6.1). Catalysed by nitrogenase iron protein NifH: DEACI_3016.
Nitrate => Nitrite. Nitrate + Hydroquinone <=> Nitrite + Quinone + H2O (R09497, EC 1.7.5.1). Catalysed by nitrate reductase / nitrite oxidoreductase, alpha subunit: DEACI_1355; nitrate reductase / nitrite oxidoreductase, beta subunit: DEACI_1356; nitrate reductase gamma subunit: DEACI_1610, DEACI_1358.
Carbamoyl phosphate => Carbamate. ATP + Carbamate <=> ADP + Carbamoyl phosphate (R01395, EC 2.7.2.2). Catalysed by carbamate kinase: DEACI_1602, DEACI_3809.
Ammonia => L-Glutamine. ATP + L-Glutamate + Ammonia <=> ADP + Orthophosphate + L-Glutamine (R00253, EC 6.3.1.2). Catalysed by glutamine synthetase: DEACI_1897, DEACI_1898.
L-Glutamate <=> Ammonia. L-Glutamate + NAD+ + H2O <=> 2-Oxoglutarate + Ammonia + NADH + H+ (R00243, EC 1.4.1.2, 1.4.1.3). Catalysed by glutamate dehydrogenase: DEACI_4213; glutamate dehydrogenase (NAD(P)+): DEACI_2196.
L-Glutamate <=> Ammonia. L-Glutamate + NADP+ + H2O <=> 2-Oxoglutarate + Ammonia + NADPH + H+ (R00248, EC 1.4.1.13, 1.4.1.3). Catalysed by glutamate dehydrogenase (NAD(P)+): DEACI_2196; glutamate synthase (NADPH) small chain: DEACI_2795.
L-Glutamine => L-Glutamate. 2 L-Glutamate + NADP+ <=> L-Glutamine + 2-Oxoglutarate + NADPH + H+ (R00114, EC 1.4.1.13). Catalysed by glutamate synthase (NADPH) small chain: DEACI_2795.
Hydroxylamine => Ammonia. Ammonia + NAD+ + H2O <=> Hydroxylamine + NADH + H+ (R00143, EC 1.7.99.1). Catalysed by hydroxylamine reductase: DEACI_0275.
2-Nitropropane => Nitrite. Ethylnitronate + Oxygen + Reduced FMN <=> Acetaldehyde + Nitrite + FMN + H2O (R00025, EC 1.13.12.16). Catalysed by nitronate monooxygenase: DEACI_3404.

Other genes on the map:
DEACI_1354: Major facilitator superfamily transporter [K02575]

Name of this pathway: Nitrogen metabolism - Acididesulfobacillus acetoxydans
KEGG pathway aacx00910
Class: Metabolism > Energy metabolism

The biological process of the nitrogen cycle is a complex interplay among different microorganisms catalyzing different reactions, where nitrogen is found in various oxidation states ranging from +5 in nitrate to -3 in ammonia. The core nitrogen cycle involves four reduction pathways and two oxidation pathways. Nitrogen fixation is the process of reducing atmospheric molecular nitrogen to ammonia, a biologically useful reduced form incorporated into amino acids and other vital compounds. The ability of fixing atmospheric nitrogen by the nitrogenase enzyme complex is present in restricted prokaryotes (diazotrophs). The other reduction pathways are assimilatory nitrate reduction and dissimilatory nitrate reduction both for conversion to ammonia, and denitrification. Denitrification is a respiration in which nitrate or nitrite is reduced as a terminal electron acceptor under low oxygen or anoxic conditions, producing gaseous nitrogen compounds (N2, NO and N2O) to the atmosphere. The two oxidation pathways are nitrification and anaerobic ammonium oxidation (anammox). Nitrification is the oxidation of ammonia (NH3) with oxygen into nitrite followed by the oxidation of nitrite into nitrate. The first step is performed by ammonia-oxidizing microorganisms (e.g., Nitrosomonas and Nitrosococcus) and the second step by nitrite-oxidizing microorganisms (e.g., Nitrobacter). Anammox is a biochemical process of oxidizing ammonium (NH4+) into dinitrogen gas (N2) using nitrite as an electron acceptor. It occurs in the anammoxosome, a membrane bound compartment inside the cytoplasm, of anammox bacteria (e.g., Planctomycetes).
